Organism: Petunia axillaris
Source: MapMan bin assignment (PLAZA 5.0)

Transporter (1):
Peaxi162Scf00503g00419

MapMan bin: Carbohydrate metabolism > sucrose metabolism > translocation
Identifier: 3.1.3
Parent bin: Carbohydrate metabolism > sucrose metabolism
Child terms with annotated genes: Carbohydrate metabolism > sucrose metabolism > translocation > sucrose transporter (1)
